# Gastric acid secretion - Sturnira hondurensis
KEGG pathway shon04971
Organism: Sturnira hondurensis (Eukaryotes > Animals > Mammals > Chiroptera)
The steps and any description are KEGG's general ones. This genome's genes are matched to them by orthology.
Class: Organismal Systems > Digestive system

Interactions and regulation (reference wiring, genes placed by orthology)
- Acetylcholine activates CHRM3.
- CHRM3 activates GNAQ.
- GNAQ activates PLCB4 group (PLCB4, PLCB1, PLCB3, PLCB2).
- PLCB4 group activates D-myo-Inositol 1,4,5-trisphosphate.
- D-myo-Inositol 1,4,5-trisphosphate activates ITPR1/ITPR2/ITPR3.
- Diacylglycerol activates PLCB4 group and PRKCA/PRKCB/PRKCG.
- PRKCA/PRKCB/PRKCG activates EZR by phosphorylation.
- EZR binds ACTB/ACTG1.
- GAST activates CCKBR.
- CCKBR activates GNAQ.
- Calcium cation activates CALM1 group (CALM1, CALML4, CALM3, CALML6, CALML3, CALM2, 118990028 [CALM], 118999921 [CALM], 119000796 [CALM], 119001010 [CALM]).
- CALM1 group activates CAMK2D group (CAMK2D, CAMK2B, CAMK2A, CAMK2G) and MYLK2 group (MYLK2, MYLK, MYLK3, MYLK4).
- SST activates SSTR2.
- SSTR2 activates GNAI2/GNAI3/GNAI1.
- GNAI2/GNAI3/GNAI1 inhibits ADCY1 group (ADCY1, ADCY2, ADCY3, ADCY4, ADCY5, ADCY6, ADCY7, ADCY8, ADCY9).
- ADCY1 group activates 3',5'-Cyclic AMP.
- 3',5'-Cyclic AMP activates PRKACA/PRKACB.
- 3',5'-Cyclic AMP indirectly activates KCNE2/KCNQ1 and KCNJ1 group (KCNJ1, KCNJ2, KCNJ10, KCNJ16).
- PRKACA/PRKACB activates EZR by phosphorylation.
- Histamine activates HRH2.
- HRH2 activates 118996538 [GNAS]/118996540 [GNAS].
- 118996538 [GNAS]/118996540 [GNAS] activates ADCY1 group.

Genes
- MYLK2 (118985341): myosin light chain kinase 2, skeletal/cardiac muscle [K00907; EC 2.7.11.18]
- MYLK (118990733): myosin light chain kinase, smooth muscle isoform X1 [K00907; EC 2.7.11.18]
- MYLK3 (119001158): myosin light chain kinase 3 isoform X1 [K00907; EC 2.7.11.18]
- MYLK4 (119003468): myosin light chain kinase family member 4 isoform X1 [K00907; EC 2.7.11.18]
- ATP1A1 (118982030): sodium/potassium-transporting ATPase subunit alpha-1 [K01539; EC 7.2.2.13]
- 118996417: sodium/potassium-transporting ATPase subunit alpha-2 [K01539; EC 7.2.2.13]
- 118996431: sodium/potassium-transporting ATPase subunit alpha-4 [K01539; EC 7.2.2.13]
- ATP1A3 (119000480): sodium/potassium-transporting ATPase subunit alpha-3 isoform X1 [K01539; EC 7.2.2.13]
- ATP1B2 (118974621): sodium/potassium-transporting ATPase subunit beta-2 isoform X1 [K01540]
- ATP1B1 (118979057): sodium/potassium-transporting ATPase subunit beta-1 [K01540]
- ATP1B3 (118990746): sodium/potassium-transporting ATPase subunit beta-3 [K01540]
- ATP1B4 (118998368): protein ATP1B4 [K01540]
- ATP4A (118982540): H+/K+-exchanging ATPase subunit alpha [K01542; EC 7.2.2.19]
- ATP4B (118984262): H+/K+-exchanging ATPase subunit beta [K01543; EC 7.2.2.19]
- CALM1 (118976572): calmodulin-1 [K02183]
- 118990028: calmodulin-1 [K02183]
- CALML4 (118992351): LOW QUALITY PROTEIN: calmodulin-like protein 4 [K02183]
- CALM3 (118995942): calmodulin-3 [K02183]
- CALML6 (118998106): calmodulin-like protein 6 [K02183]
- 118999921: calmodulin-alpha-like [K02183]
- 119000796: calmodulin-A-like [K02183]
- CALML3 (119000797): calmodulin-like protein 3 [K02183]
- 119001010: calmodulin-2/4 [K02183]
- CALM2 (119001255): calmodulin-2 [K02183]
- PRKCA (119003729): protein kinase C alpha type [K02677; EC 2.7.11.13]
- CHRM3 (118981737): muscarinic acetylcholine receptor M3 [K04131]
- HRH2 (118994969): histamine receptor H2 [K04150]
- CCKBR (118990802): cholecystokinin B receptor [K04195]
- SSTR2 (119003696): somatostatin receptor 2 [K04218]
- PRKACA (118984085): cAMP-dependent protein kinase catalytic subunit alpha [K04345; EC 2.7.11.11]
- PRKACB (118997372): cAMP-dependent protein kinase catalytic subunit beta isoform X1 [K04345; EC 2.7.11.11]
- CAMK2D (118980016): calcium/calmodulin-dependent protein kinase type II subunit delta isoform X1 [K04515; EC 2.7.11.17]
- CAMK2B (118983461): calcium/calmodulin-dependent protein kinase type II subunit beta isoform X1 [K04515; EC 2.7.11.17]
- CAMK2A (118986155): calcium/calmodulin-dependent protein kinase type II subunit alpha isoform X1 [K04515; EC 2.7.11.17]
- CAMK2G (118993496): calcium/calmodulin-dependent protein kinase type II subunit gamma isoform X1 [K04515; EC 2.7.11.17]
- GNAI2 (118989455): guanine nucleotide-binding protein G(i) subunit alpha-2 [K04630]
- GNAI3 (118990034): guanine nucleotide-binding protein G(i) subunit alpha [K04630]
- GNAI1 (119000994): guanine nucleotide-binding protein G(i) subunit alpha-1 [K04630]
- 118996538: guanine nucleotide-binding protein G(s) subunit alpha-like isoform X1 [K04632]
- 118996540: neuroendocrine secretory protein 55-like [K04632]
- GNAQ (118976055): guanine nucleotide-binding protein G(q) subunit alpha [K04634]
- KCNE2 (118983264): potassium voltage-gated channel Isk-related subfamily E member 2 [K04896]
- KCNK2 (118979161): potassium channel subfamily K member 2 [K04913]
- KCNK10 (118976708): potassium channel subfamily K member 10 [K04920]
- KCNQ1 (118988326): potassium voltage-gated channel subfamily KQT member 1 [K04926]
- ITPR1 (118989408): inositol 1,4,5-trisphosphate receptor type 1 isoform X1 [K04958]
- ITPR2 (118978442): inositol 1,4,5-trisphosphate receptor type 2 isoform X1 [K04959]
- ITPR3 (118991502): inositol 1,4,5-trisphosphate receptor type 3 [K04960]
- KCNJ1 (118981488): potassium inwardly-rectifying channel subfamily J member 1 [K04995]
- KCNJ2 (119003503): potassium inwardly-rectifying channel subfamily J member 2 [K04996]
- KCNJ10 (118996420): potassium inwardly-rectifying channel subfamily J member 10 [K05003]
- KCNJ16 (119003621): potassium inwardly-rectifying channel subfamily J member 16 [K05009]
- CFTR (118999581): cystic fibrosis transmembrane conductance regulator [K05031; EC 5.6.1.6]
- SST (118983291): somatostatin [K05237]
- ACTB (118995015): actin, cytoplasmic 1 [K05692]
- ACTG1 (119002891): actin, cytoplasmic 2 [K05692]
- SLC9A1 (118977748): sodium/hydrogen exchanger 1 [K05742]
- PLCB4 (118990867): 1-phosphatidylinositol 4,5-bisphosphate phosphodiesterase beta-4 isoform X1 [K05858; EC 3.1.4.11]
- PLCB1 (118990869): 1-phosphatidylinositol 4,5-bisphosphate phosphodiesterase beta-1 isoform X1 [K05858; EC 3.1.4.11]
- PLCB3 (118991671): 1-phosphatidylinositol 4,5-bisphosphate phosphodiesterase beta-3 [K05858; EC 3.1.4.11]
- PLCB2 (118993594): 1-phosphatidylinositol 4,5-bisphosphate phosphodiesterase beta-2 [K05858; EC 3.1.4.11]
- EZR (118994417): ezrin [K08007]
- ADCY1 (118983483): adenylate cyclase type 1 isoform X1 [K08041; EC 4.6.1.1]
- ADCY2 (118998674): adenylate cyclase type 2 isoform X1 [K08042; EC 4.6.1.1]
- ADCY3 (119001392): adenylate cyclase type 3 isoform X1 [K08043; EC 4.6.1.1]
- ADCY4 (118980863): adenylate cyclase type 4 isoform X1 [K08044; EC 4.6.1.1]
- ADCY5 (118990736): adenylate cyclase type 5 isoform X1 [K08045; EC 4.6.1.1]
- ADCY6 (118976509): adenylate cyclase type 6 [K08046; EC 4.6.1.1]
- ADCY7 (119001137): adenylate cyclase type 7 isoform X1 [K08047; EC 4.6.1.1]
- ADCY8 (118988683): adenylate cyclase type 8 isoform X1 [K08048; EC 4.6.1.1]
- ADCY9 (118975805): adenylate cyclase type 9 [K08049; EC 4.6.1.1]
- GAST (118978200): gastrin [K13768]
- SLC4A2 (118975547): anion exchange protein 2 isoform X1 [K13855]
- SLC9A4 (118997176): sodium/hydrogen exchanger 4 [K13961]
- SLC26A7 (118995554): anion exchange transporter isoform X1 [K13962]
- CA2 (118989873): carbonic anhydrase 2 isoform X1 [K18245; EC 4.2.1.1]
- PRKCB (119004000): protein kinase C beta type isoform X1 [K19662; EC 2.7.11.13]
- PRKCG (118986634): protein kinase C gamma type isoform X1 [K19663; EC 2.7.11.13]
